Organism: Gossypium hirsutum
Source: MapMan bin assignment (PLAZA 5.0)

Genes assigned to this bin (7):
Gohir.A05G016450, Gohir.A05G261400, Gohir.A06G055800, Gohir.A13G199700, Gohir.D05G263500, Gohir.D06G054525, Gohir.D13G205200

MapMan bin: Coenzyme metabolism > tetrapyrrol biosynthesis > heme biosynthesis and modification > heme oxygenase
Identifier: 7.12.5.2
Parent bin: Coenzyme metabolism > tetrapyrrol biosynthesis > heme biosynthesis and modification
